Clusters of the STRING functional association network
Organism: Acinetobacter gerneri

Mixed, incl. Energy transducer activity, and MotA/TolQ/ExbB proton channel: F960_01239; tolQ; tolR; F960_01236; F960_01235; F960_01234; tolB; pal; F960_03894; F960_01506; F960_01507; F960_00731; F960_00395; F960_03457; F960_00524; F960_00523; F960_00522
Mixed, incl. MotA/TolQ/ExbB proton channel, and Biopolymer transport protein ExbD/TolR: F960_01239; tolQ; tolR; F960_01236; tolB; pal; F960_03894; F960_01506; F960_01507; F960_00524; F960_00523; F960_00522
Mixed, incl. Protein import, and Biopolymer transport protein ExbD/TolR: F960_01239; tolQ; tolR; F960_01236; tolB; pal
MotA/TolQ/ExbB proton channel, and Biopolymer transport protein ExbD/TolR: F960_03894; F960_01506; F960_01507; F960_00524; F960_00523; F960_00522
Energy transducer activity, and Intrinsic component of cell outer membrane: F960_01235; F960_01234; F960_00731; F960_00395; F960_03457
Outer membrane protein, bacterial, and Protein stabilization: F960_02891; F960_02036; F960_03149; F960_02895; F960_00709; F960_00410; F960_00409; F960_00408; F960_00381; F960_02404
Outer membrane protein beta-barrel domain, and Prokaryotic transglycosylase, active site: F960_03149; F960_00410; F960_00409; F960_00408; F960_02404
Mixed, incl. TonB-dependent receptor-like, and FecR protein: F960_01725; F960_01910; F960_01911; F960_01913; F960_01963; F960_03576; F960_03577; F960_03578; F960_03579; F960_03580; F960_03581; F960_02715; F960_02714; F960_02713; F960_03475; F960_03394; F960_02370; F960_02369; F960_02368; F960_02367
Mixed, incl. TonB-dependent receptor-like, and FecR protein: F960_01910; F960_01911; F960_01913; F960_01963; F960_03576; F960_03577; F960_03578; F960_03579; F960_03580; F960_03581; F960_03475; F960_03394
FecR protein, and Sigma-70, region 4: F960_01910; F960_01911; F960_03579; F960_03580; F960_03475
Mixed, incl. Membrane assembly, and Lipopolysaccharide biosynthesis: lpxD; lpxA; F960_03267; lptA; F960_03269; F960_03270; F960_03271; lpxB; F960_04328; anmK; bamE; F960_03607; F960_03608; F960_01808; F960_01821; lolD; F960_01824; F960_01999; bamD; F960_04259; lpxH; F960_04165; lpxC; F960_03262; F960_03261; bamA; kdsA; F960_03810; F960_03811; kdsB; lpxK; F960_01508; F960_01509; F960_01511; F960_01512; surA; lolA; F960_04021; F960_04022; F960_04023; lnt; bamB; F960_03509; hisS; F960_03512; F960_03513; rlmN; F960_03363; lpxL; nagZ
Lipopolysaccharide biosynthesis, and Membrane assembly: lpxD; lpxA; F960_03267; lptA; F960_03269; F960_03270; F960_03271; lpxB; F960_04328; bamE; F960_01808; F960_01821; lolD; F960_01824; F960_01999; bamD; F960_04259; lpxH; F960_04165; lpxC; F960_03262; F960_03261; bamA; kdsA; F960_03810; F960_03811; kdsB; lpxK; lolA; bamB; F960_03509; hisS; F960_03512; F960_03513; rlmN; lpxL
Lipooligosaccharide metabolic process, and Lipopolysaccharide transport: lpxD; lpxA; F960_03267; lptA; F960_03269; F960_03270; F960_03271; lpxB; F960_01821; lpxH; F960_04165; lpxC; kdsA; F960_03810; F960_03811; kdsB; lpxK; lpxL
Lipooligosaccharide metabolic process, and Lipopolysaccharide biosynthesis: lpxD; lpxA; F960_03270; F960_03271; lpxB; F960_01821; F960_04165; lpxC; kdsA; kdsB; lpxK; lpxL
Lipid A biosynthesis, and Lipopolysaccharide biosynthesis: lpxD; lpxA; lpxB; F960_04165; lpxC; kdsB; lpxK
Lipopolysaccharide transport: F960_03267; lptA; F960_03269; F960_03810; F960_03811
Protein insertion into membrane, and Lipoprotein transport: F960_04328; bamE; F960_01808; lolD; F960_01824; bamD; F960_04259; bamA; lolA; bamB; F960_03509; hisS; F960_03512; F960_03513; rlmN
Protein insertion into membrane: bamE; F960_01808; bamD; F960_04259; bamA
Mixed, incl. RNA polymerase, and Sigma-70, region 4: greA; rpoH; F960_03162; dksA; rpoD; rpoA; rho; rpoZ; rpoC; rpoB; nusG
Mixed, incl. Tetratricopeptide repeats, and Other types of O-glycan biosynthesis: bamB; F960_03509; hisS; F960_03512; F960_03513
Peptidoglycan turnover, and NUBPL iron-transfer P-loop NTPase: anmK; F960_03607; F960_03608; F960_01508; F960_01509; F960_01511; F960_01512; surA; F960_03363; nagZ
Mixed, incl. Peptide binding, and ParB/Sulfiredoxin superfamily: F960_01508; F960_01509; F960_01511; F960_01512; surA
RNA polymerase: rpoD; rpoA; rpoZ; rpoC; rpoB
Mixed, incl. HlyD family secretion protein, and ABC-2 family transporter protein: F960_00111; F960_00110; F960_00109; F960_00108; F960_02277; F960_01058; F960_01059; F960_01060; F960_01829; F960_01830; F960_01831; F960_01832; F960_01833; F960_04292; F960_04291; F960_04290; F960_00648; F960_00647; F960_00646; F960_00645; F960_03780; F960_01040; F960_01039; F960_01038; F960_01037; F960_01036; F960_01035; F960_01034; F960_00718; F960_00719; F960_00720; F960_04094; F960_04095; F960_04096; F960_04097; F960_04098; F960_03531; macB; F960_03533; F960_00854; F960_00853
Mixed, incl. ABC-2 family transporter protein, and HlyD family secretion protein: F960_00111; F960_00110; F960_00109; F960_00108; F960_01058; F960_01059; F960_01060; F960_01829; F960_01830; F960_01831; F960_01832; F960_01833; F960_00648; F960_00647; F960_00646; F960_00645; F960_01040; F960_01039; F960_01038; F960_01037; F960_01036; F960_01035; F960_01034
ABC-2 family transporter protein, and HlyD family secretion protein: F960_00111; F960_00110; F960_00109; F960_00108; F960_01058; F960_01059; F960_01060; F960_01829; F960_01830; F960_01831; F960_01832; F960_01833; F960_00648; F960_00647; F960_00646; F960_00645
ABC-2 transporter, and Membrane fusion protein, biotin-lipoyl like domain: F960_01058; F960_01059; F960_01060; F960_00648; F960_00647; F960_00646; F960_00645
Mixed, incl. ABC-2 type transporter, and Efflux pump complex: F960_01829; F960_01830; F960_01831; F960_01832; F960_01833
ABC-2 transporter, and Palmitate: F960_01040; F960_01039; F960_01038; F960_01037; F960_01036
Mixed, incl. RND efflux pump, membrane fusion protein, and Multidrug efflux transporter AcrB TolC docking domain, DN/DC subdomains: F960_02277; F960_04292; F960_04291; F960_04290; F960_03780; F960_00718; F960_00719; F960_00720; F960_04094; F960_04095; F960_04096; F960_04097; F960_04098; F960_03531; macB; F960_03533; F960_00854; F960_00853
MMPL family, and RND efflux pump, membrane fusion protein: F960_02277; F960_03780; F960_00718; F960_00719; F960_00720; F960_03531; macB; F960_03533; F960_00854; F960_00853
Hydrophobe/amphiphile efflux-1 HAE1, and Efflux pump complex: F960_02277; F960_03780; F960_00718; F960_00719; F960_00720
Mixed, incl. Cation efflux protein, cytoplasmic domain superfamily, and RND efflux pump, membrane fusion protein, barrel-sandwich domain: F960_04094; F960_04095; F960_04096; F960_04097; F960_04098
Mixed, incl. Bacterial Ig-like domain 13, and Type I secretion C-terminal target domain, VC_A0849 subclass: F960_02548; F960_03280; F960_00117; F960_00116; F960_00115; F960_00360; F960_01838; F960_01649; F960_02027; F960_00157; F960_02544; F960_02545; F960_01317; F960_01704; F960_03316; F960_03264; F960_03263; F960_01143; F960_02222; F960_01546; F960_02697
Mixed, incl. Bacterial Ig-like domain 13, and Secretion protein HlyD, conserved site: F960_02548; F960_03280; F960_00117; F960_00116; F960_00115; F960_02544; F960_02545; F960_01704; F960_03316; F960_03264; F960_03263; F960_02697
Bacterial Ig-like domain 13, and ATPase, type I secretion system: F960_02548; F960_03280; F960_02544; F960_02545; F960_01704; F960_02697
Type I secretion C-terminal target domain, VC_A0849 subclass, and Subtilase family: F960_00360; F960_01649; F960_02027; F960_00157; F960_01317; F960_01546
Mixed, incl. Fusaric acid resistance protein family, and RNA 3-end processing: F960_04143; F960_04142; F960_04141; F960_04140; F960_04139; F960_02110
Mixed, incl. Hedgehog signalling/DD-peptidase zinc-binding domain superfamily, and Menaquinone metabolic process: F960_00884; F960_00883; F960_00882; F960_00881; F960_00880; F960_00879; F960_00878; F960_00877; F960_00876; F960_00874; F960_00873
Mixed, incl. HI0933-like insert domain superfamily, and Deaminase activity: F960_00884; F960_00883; F960_00882; F960_00881; F960_00880
